Vitamin B12 metabolism in Actinomyces cardiffensis F0333
Subsystem of AGORA2 Actinomyces cardiffensis F0333, a genome-scale metabolic model of Actinomyces cardiffensis F0333, version 2.01. It holds 6 reactions and 1 gene.

- ATP + Cobinamide + H+ <=> Adenosyl cobinamide + triphosphate(5-) in the cytosol. Cobinamide adenyltransferase (EC 2.5.1.17), no gene assigned.
- Adenosyl cobinamide + ATP => Adenosyl cobinamide phosphate + ADP + H+ in the cytosol. Adenosyl cobinamide kinase (EC 2.7.1.156), encoded by g.32379.CDS.808.
- Adenosyl cobinamide phosphate + GTP + H+ => Adenosine-GDP-cobinamide + Diphosphate in the cytosol. Adenosyl cobinamide phosphate guanyltransferase (EC 2.7.1.156), no gene assigned.
- Adenosine-GDP-cobinamide + N1-(alpha-D-ribosyl)-5,6-dimethylbenzimidazole => Adenosylcobalamin + GMP + H+ in the cytosol. Adenosylcobalamin 5-phosphate synthase (EC 3.1.3.73), no gene assigned.
- Adenosyl cobinamide + GTP => Adenosyl cobinamide phosphate + GDP + H+ in the cytosol. Adenosyl cobinamide kinase (GTP) (EC 2.7.1.156), encoded by g.32379.CDS.808.
- N1-(5-Phospho-alpha-D-ribosyl)-5,6-dimethylbenzimidazole + H2O => phosphate + N1-(alpha-D-ribosyl)-5,6-dimethylbenzimidazole in the cytosol. alpha-ribazole 5-phosphate phosphatase (EC 3.1.3.-), no gene assigned.